AGORA2 Mobiluncus holmesii ATCC 35242: Respiration
Organism: Mobiluncus holmesii ATCC 35242
18 reactions and 7 genes.
Reactions are grouped by the subsystem they have in other AGORA2 strains.

1. ATP synthase (four protons for one ATP), periplasmatic
   ADP [cytoplasm] + 4 H+ [periplasm] + phosphate [cytoplasm] -> ATP [cytoplasm] + H2O [cytoplasm] + 3 H+ [cytoplasm]

2. cytochrome oxidase bd (ubiquinol-8: 2 protons), periplasmatic
   2 H+ [cytoplasm] + 0.5 O2 [cytoplasm] + Ubiquinol-8 [cytoplasm] -> H2O [cytoplasm] + 2 H+ [periplasm] + Ubiquinone-8 [cytoplasm]

3. Fe2 NAD oxidoreductase
   2 Fe2+ + H+ + NAD+ <-> 2 Fe3+ + NADH  (cytoplasm)

4. D-glyceraldehyde-3-phosphate:ferredoxin oxidoreductase, irreversible
   Oxidized ferredoxin + Glyceraldehyde 3-phosphate + H2O -> 3-Phospho-D-glycerate + Reduced ferredoxin + H+  (cytoplasm)

5. hydrogenase (ubiquinone-8: 2 protons), periplasmatic
   Hydrogen [cytoplasm] + 2 H+ [cytoplasm] + Ubiquinone-8 [cytoplasm] -> 2 H+ [periplasm] + Ubiquinol-8 [cytoplasm]

6. NADH dehydrogenase (ubiquinone-8 ), EC 1.6.5.3
   H+ + NADH + Ubiquinone-8 -> NAD+ + Ubiquinol-8  (cytoplasm)
   Genes: HMPREF0576_RS08755 or HMPREF0576_RS08770

7. NADH dehydrogenase (ubiquinone-8 & 3.5 protons), periplasmatic
   4.5 H+ [cytoplasm] + NADH [cytoplasm] + Ubiquinone-8 [cytoplasm] -> 3.5 H+ [periplasm] + NAD+ [cytoplasm] + Ubiquinol-8 [cytoplasm]

8. Nitrate reductase (Ubiquinol-8), periplasmatic
   2 H+ [cytoplasm] + Nitrate [cytoplasm] + Ubiquinol-8 [cytoplasm] -> H2O [cytoplasm] + 2 H+ [periplasm] + Nitrite [cytoplasm] + Ubiquinone-8 [cytoplasm]

9. cytochrome oxidase bd (menaquinol-8: 2 protons), periplasmatic
   2 H+ [cytoplasm] + Menaquinol 8 [cytoplasm] + 0.5 O2 [cytoplasm] -> H2O [cytoplasm] + 2 H+ [periplasm] + Menaquinone 8 [cytoplasm]

10. Hydrogenase (menaquinone8: 2 protons), periplasmatic
   Hydrogen [cytoplasm] + 2 H+ [cytoplasm] + Menaquinone 8 [cytoplasm] -> 2 H+ [periplasm] + Menaquinol 8 [cytoplasm]

11. Dimethyl sulfoxide reductase (Menaquinol 8), EC 1.8.5.3
   Dimethyl sulfoxide + Menaquinol 8 -> Dimethyl sulfide + H2O + Menaquinone 8  (cytoplasm)
   Genes: HMPREF0576_RS06240 and HMPREF0576_RS06230 and HMPREF0576_RS06235

12. NADH dehydrogenase (menaquinone-8 & 0 protons), EC 1.6.5.3
   H+ + Menaquinone 8 + NADH -> Menaquinol 8 + NAD+  (cytoplasm)
   Genes: HMPREF0576_RS08755 or HMPREF0576_RS08770

13. Nitrate reductase (Menaquinol-8), periplasmatic
   2 H+ [cytoplasm] + Menaquinol 8 [cytoplasm] + Nitrate [cytoplasm] -> H2O [cytoplasm] + 2 H+ [periplasm] + Menaquinone 8 [cytoplasm] + Nitrite [cytoplasm]

14. Trimethylamine N-oxide reductase (menaquinol 8), EC 1.6.6.9
   H+ + Menaquinol 8 + Trimethylamine N-oxide -> H2O + Menaquinone 8 + trimethylamine  (cytoplasm)
   Genes: HMPREF0576_RS06230 and HMPREF0576_RS06240 and HMPREF0576_RS06235

15. Dimethyl sulfoxide reductase (Demethylmenaquinol 8), EC 1.8.5.3
   2-Demethylmenaquinol 8 + Dimethyl sulfoxide -> 2-Demethylmenaquinone 8 + Dimethyl sulfide + H2O  (cytoplasm)
   Genes: HMPREF0576_RS06230 and HMPREF0576_RS06240 and HMPREF0576_RS06235

16. Hydrogenase (Demethylmenaquinone-8: 2 protons), EC 1.12.99.6
   2-Demethylmenaquinone 8 + Hydrogen -> 2-Demethylmenaquinol 8  (cytoplasm)
   Genes: HMPREF0576_RS07405 and HMPREF0576_RS07410

17. Trimethylamine N-oxide reductase (demethylmenaquinol 8), EC 1.6.6.9
   2-Demethylmenaquinol 8 + H+ + Trimethylamine N-oxide -> 2-Demethylmenaquinone 8 + H2O + trimethylamine  (cytoplasm)
   Genes: HMPREF0576_RS06240 and HMPREF0576_RS06230 and HMPREF0576_RS06235

18. NADH dehydrogenase (demethylmenaquinone-8 & 0 protons), EC 1.6.5.3
   2-Demethylmenaquinone 8 + H+ + NADH -> 2-Demethylmenaquinol 8 + NAD+  (cytoplasm)
   Genes: HMPREF0576_RS08755 or HMPREF0576_RS08770